A KEGG organism pathway
Organism: Cervus canadensis (wapiti) (Eukaryotes > Animals > Mammals > Artiodactyla)
The steps and any description are KEGG's general ones. This genome's genes are matched to them by orthology.

Interactions and regulation (reference wiring, genes placed by orthology)
* The complex of C1S + C1QA/C1QB/C1QC + C1R activates C2.
* C2 activates C3.
* CD80/CD86 activates CD28.
* 122429106 [MHC2] group (122429106 [MHC2], 122429360 [MHC2], 122429361 [MHC2], 122429363 [MHC2], 122429364 [MHC2], 122429365 [MHC2], 122429366 [MHC2], 122429367 [MHC2], 122429558 [MHC2], 122429640 [MHC2], 122429717 [MHC2], 122429718 [MHC2], 122429860 [MHC2], 122429902 [MHC2], 122429972 [MHC2], 122429976 [MHC2], 122429977 [MHC2], 122429978 [MHC2]) activates 122444227 [TRAV].
* CD40LG activates CD40.

Genes
* 122454920: cathepsin G-like [K01319; EC 3.4.21.20]
* 122454921: cathepsin G-like [K01319; EC 3.4.21.20]
* 122454927: cathepsin G-like [K01319; EC 3.4.21.20]
* 122455212: cathepsin G-like isoform X1 [K01319; EC 3.4.21.20]
* C1R (122423663): complement C1r subcomponent isoform X1 [K01330; EC 3.4.21.41]
* C1S (122423699): complement C1s subcomponent [K01331; EC 3.4.21.42]
* C2 (122429826): complement C2 isoform X1 [K01332; EC 3.4.21.43]
* TNF (122430072): tumor necrosis factor [K03156]
* CD40 (122448626): tumor necrosis factor receptor superfamily member 5 isoform X1 [K03160]
* CD40LG (122436029): CD40 ligand [K03161]
* C1QA (122426646): complement C1q subcomponent subunit A [K03986]
* C1QB (122426674): complement C1q subcomponent subunit B [K03987]
* C1QC (122426755): complement C1q subcomponent subunit C [K03988]
* C3 (122440309): complement C3 [K03990]
* C5 (122432010): complement C5 [K03994]
* C6 (122454588): complement component C6 isoform X1 [K03995]
* C7 (122454436): complement component C7 [K03996]
* C8A (122436898): complement component C8 alpha chain [K03997]
* C8B (122436899): complement component C8 beta chain [K03998]
* C8G (122442422): complement component C8 gamma chain isoform X1 [K03999]
* C9 (122454539): complement component C9 [K04000]
* IFNG (122427438): interferon gamma [K04687]
* GRIN2A (122433444): glutamate receptor ionotropic, NMDA 2A [K05209]
* GRIN2B (122423939): glutamate receptor ionotropic, NMDA 2B [K05210]
* CD80 (122445580): T-lymphocyte activation antigen CD80 [K05412]
* CD86 (122444624): T-lymphocyte activation antigen CD86 isoform X1 [K05413]
* ACTN4 (122421737): alpha-actinin-4 isoform X1 [K05699]
* ACTN1 (122443790): alpha-actinin-1 isoform X1 [K05699]
* 122430259: low affinity immunoglobulin gamma Fc region receptor III-like isoform X1 [K06463]
* CD28 (122426779): T-cell-specific surface glycoprotein CD28 [K06470]
* 122430223: low affinity immunoglobulin gamma Fc region receptor II-like isoform X1 [K06472]
* FCGR1A (122433929): LOW QUALITY PROTEIN: high affinity immunoglobulin gamma Fc receptor I [K06498]
* 122429106: HLA class II histocompatibility antigen, DM alpha chain isoform X1 [K06752]
* 122429360: boLa class II histocompatibility antigen, DQB*0101 beta chain isoform X1 [K06752]
* 122429361: boLa class II histocompatibility antigen, DQB*0101 beta chain-like [K06752]
* 122429363: boLa class II histocompatibility antigen, DQB*0101 beta chain-like isoform X1 [K06752]
* 122429364: HLA class II histocompatibility antigen, DQ alpha 1 chain-like [K06752]
* 122429365: SLA class II histocompatibility antigen, DQ haplotype D alpha chain-like [K06752]
* 122429366: SLA class II histocompatibility antigen, DQ haplotype D alpha chain-like isoform X1 [K06752]
* 122429367: SLA class II histocompatibility antigen, DQ haplotype D alpha chain-like [K06752]
* 122429558: SLA class II histocompatibility antigen, DQ haplotype D alpha chain-like isoform X1 [K06752]
* 122429640: HLA class II histocompatibility antigen, DR alpha chain [K06752]
* 122429717: HLA class II histocompatibility antigen, DO beta chain isoform X1 [K06752]
* 122429718: boLa class II histocompatibility antigen, DQB*0101 beta chain-like [K06752]
* 122429860: DLA class II histocompatibility antigen, DR-1 beta chain-like isoform X1 [K06752]
* 122429902: HLA class II histocompatibility antigen, DM beta chain [K06752]
* 122429972: HLA class II histocompatibility antigen, DO alpha chain-like isoform X1 [K06752]
* 122429976: DLA class II histocompatibility antigen, DR-1 beta chain-like [K06752]
* 122429977: DLA class II histocompatibility antigen, DR-1 beta chain-like [K06752]
* 122429978: DLA class II histocompatibility antigen, DR-1 beta chain-like [K06752]
* TRIM21 (122450150): E3 ubiquitin-protein ligase TRIM21 [K10651; EC 2.3.2.27]
* 122444227: uncharacterized protein LOC122444227 [K10784]
* SNRPB (122448569): small nuclear ribonucleoprotein-associated proteins B and B' isoform X1 [K11086]
* SNRPD1 (122425472): small nuclear ribonucleoprotein Sm D1 isoform X1 [K11087]
* 122432627: small nuclear ribonucleoprotein Sm D1-like [K11087]
* 122451084: small nuclear ribonucleoprotein Sm D1-like [K11087]
* SNRPD3 (122419813): small nuclear ribonucleoprotein Sm D3 [K11088]
* 122428178: 60 kDa SS-A/Ro ribonucleoprotein [K11089]
* RO60 (122452572): 60 kDa SS-A/Ro ribonucleoprotein [K11089]
* 122429689: lupus La protein [K11090]
* SSB (122453731): lupus La protein [K11090]
* 122424696: LOW QUALITY PROTEIN: core histone macro-H2A.2-like [K11251]
* 122429329: histone H2A type 1 [K11251]
* 122430007: histone H2A type 1 [K11251]
* 122433995: histone H2A type 2-C [K11251]
* 122434011: histone H2A type 2-B [K11251]
* 122434566: histone H2A-Bbd type 1-like isoform X1 [K11251]
* 122435172: histone H2A-Bbd type 2/3-like [K11251]
* 122427231: histone H2B type 2-F [K11252]
* 122429177: histone H2B type 1-C/E/F/G/I [K11252]
* 122429186: histone H2B type 1-M [K11252]
* 122429187: histone H2B type 1-C/E/F/G/I [K11252]
* 122429188: histone H2B type 1-C/E/F/G/I [K11252]
* 122429189: histone H2B type 1-C/E/F/G/I [K11252]
* 122429191: histone H2B type 1-B [K11252]
* 122429330: histone H2B type 1-N [K11252]
* 122429331: histone H2B type 1-C/E/F/G/I [K11252]
* 122429809: histone H2B type 1-A [K11252]
* 122429845: histone H2B type 1-A [K11252]
* 122430011: histone H2B type 1-C/E/F/G/I [K11252]
* 122430012: histone H2B type 1-K [K11252]
* 122430013: histone H2B type 1-C/E/F/G/I [K11252]
* 122430014: histone H2B type 1-C/E/F/G/I [K11252]
* 122430015: histone H2B type 1-C/E/F/G/I [K11252]
* 122430016: histone H2B type 1-J [K11252]
* 122430040: histone H2B type 1-C/E/F/G/I [K11252]
* 122433957: histone H2B type 2-E-like [K11252]
* 122433974: histone H2B type 2-E-like [K11252]
* 122434005: histone H2B type 2-E [K11252]
* 122434315: late histone H2B.L4-like [K11252]
* 122434686: histone H2B-like [K11252]
* 122434696: histone H2B-like [K11252]
* 122435783: late histone H2B.L4-like [K11252]
* 122436000: histone H2B type 1-A-like [K11252]
* 122438884: histone H2B type 2-E1 [K11252]
* 122440602: histone H2B type 3-B [K11252]
* 122454402: histone H2B subacrosomal variant [K11252]
* 122430003: histone H3.1 [K11253]
* 122430004: histone H3.1 [K11253]
* 122433941: histone H3 [K11253]
* 122436858: histone H3.3A [K11253]
* 122452046: histone H3.3A [K11253]
* 122452273: histone H3.3A-like [K11253]
* 122423820: histone H4 [K11254]
* 122429176: histone H4-like [K11254]
* 122429192: histone H4 [K11254]
* 122429193: histone H4 [K11254]
* 122429194: histone H4 [K11254]
* 122429195: histone H4 [K11254]
* 122429196: histone H4 [K11254]
* 122430017: histone H4 [K11254]
* 122430020: uncharacterized protein LOC122430020 [K11254]
* 122433962: histone H4 [K11254]

The pathway described above: Systemic lupus erythematosus - Cervus canadensis (wapiti)
KEGG pathway ccad05322
Class: Human Diseases > Immune disease

Systemic lupus erythematosus (SLE) is a prototypic autoimmune disease characterised by the production of IgG autoantibodies that are specific for self-antigens, such as DNA, nuclear proteins and certain cytoplasmic components, in association with a diverse array of clinical manifestations. The primary pathological findings in patients with SLE are those of inflammation, vasculitis, immune complex deposition, and vasculopathy. Immune complexes comprising autoantibody and self-antigen is deposited particulary in the renal glomeruli and mediate a systemic inflammatory response by activating complement or via Fc{gamma}R-mediated neutrophil and macrophage activation. Activation of complement (C5) leads to injury both through formation of the membrane attack complex (C5b-9) or by generation of the anaphylatoxin and cell activator C5a. Neutrophils and macrophages cause tissue injury by the release of oxidants and proteases.
